Coenzyme A biosynthesis in Cryobacterium mannosilyticum

Class: Cofactor biosynthesis. Proteins placed by automatic annotation (unreviewed entries).

Sub-pathway: CoA from (R)-pantothenate
Step 1 of 5: pantothenate kinase (EC 2.7.1.33). Genes: coaA (E3O32_07515, A0A4R8W9P5)
  (R)-pantothenate + ATP = (R)-4'-phosphopantothenate + ADP + H(+) [RHEA:16373]
Step 3 of 5: phosphopantothenoylcysteine decarboxylase (EC 4.1.1.36); phosphopantothenate--cysteine ligase (CTP) (EC 6.3.2.5). Genes: coaBC (E3O32_02595, A0A4R8WES8)
  N-[(R)-4-phosphopantothenoyl]-L-cysteine + H(+) = (R)-4'-phosphopantetheine + CO2 [RHEA:16793]
  (R)-4'-phosphopantothenate + L-cysteine + CTP = N-[(R)-4-phosphopantothenoyl]-L-cysteine + CMP + diphosphate + H(+) [RHEA:19397]
Step 4 of 5: pantetheine-phosphate adenylyltransferase (EC 2.7.7.3). Genes: coaD (E3O32_07180, A0A4R8WCV0)
  (R)-4'-phosphopantetheine + ATP + H(+) = 3'-dephospho-CoA + diphosphate [RHEA:19801]
Step 5 of 5: dephospho-CoA kinase (EC 2.7.1.24). Genes: coaE (E3O32_02445, A0A4R8WGF0)
  3'-dephospho-CoA + ATP = ADP + CoA + H(+) [RHEA:18245]
